Pathway: Malaria - Cricetulus griseus (Chinese hamster)
KEGG pathway cge05144
Organism: Cricetulus griseus (Chinese hamster) (Eukaryotes > Animals > Mammals > Rodents)
Projected from a reference pathway through KEGG orthologs, so not all of it need apply to this organism.
Class: Human Diseases > Infectious disease: parasitic

Plasmodium protozoa are parasites that account for malaria infection. Sporozoite forms of the parasite are injected by mosquito bites under the skin and are carried to the liver where they develop into the merozoite form. Sporozoite invasion of hepatocytes is mediated by parasite surface protein like CSP. Subsequent infection into red blood cells (RBCs) by merozoites causes malaria disease via aberrant cytokine production and sequestration of parasite-infected red blood cells (pRBCs) to host endothelium. Microvasculature sequestration in the brain brings about cerebral malaria that can results in death or persisting neurological impairment. PfEMP1 has been suggested as the key adhesive molecule of pRBCs.

Interactions and regulation (reference wiring, genes placed by orthology)
Key: -> activation, -| inhibition, => induced expression, =| repressed expression, --- binding, -+- dissociation, ..> indirect effect, -/- lost interaction, ... state change.
Tlr2/Tlr4 -> Myd88
Hgf -> Met
Itgal/Itgb2 --- Icam1
Cd40lg --- Cd40

Genes
Tnf (100764780): tumor necrosis factor isoform X1 [K03156]
Cd40 (100770242): tumor necrosis factor receptor superfamily member 5 isoform X1 [K03160]
Cd40lg (100763089): CD40 ligand [K03161]
Cr1l (100772783): complement component receptor 1-like protein isoform X3 [K04011]
Il1b (100775079): interleukin-1 beta [K04519]
Lrp1 (100754427): prolow-density lipoprotein receptor-related protein 1 isoform X1 [K04550]
Thbs2 (100752022): thrombospondin-2 [K04659]
Thbs3 (100756924): thrombospondin-3 isoform X1 [K04659]
Thbs4 (100762358): thrombospondin-4 isoform X2 [K04659]
Comp (100766091): cartilage oligomeric matrix protein isoform X2 [K04659]
Ifng (100768486): interferon gamma isoform X2 [K04687]
Myd88 (100775060): myeloid differentiation primary response protein MyD88 [K04729]
Met (100751933): hepatocyte growth factor receptor isoform X1 [K05099; EC 2.7.10.1]
Il6 (100689186): interleukin-6 [K05405]
Il12a (100760602): interleukin-12 subunit alpha [K05406]
Csf3 (100755744): granulocyte colony-stimulating factor isoform X2 [K05423]
Il10 (100759320): interleukin-10 isoform X1 [K05443]
Hgf (100764472): hepatocyte growth factor isoform X1 [K05460]
Il18 (100750469): interleukin-18 isoform X1 [K05482]
Itgal (100770691): integrin alpha-L isoform X2 [K05718]
Sdc1 (100689057): syndecan-1 precursor [K06257]
Cd36 (100765055): platelet glycoprotein 4 [K06259]
Itgb2 (100756135): integrin beta-2 [K06464]
Pecam1 (100774872): platelet endothelial cell adhesion molecule isoform X1 [K06471]
Icam1 (100689428): intercellular adhesion molecule 1 precursor [K06490]
Sele (100761871): LOW QUALITY PROTEIN: E-selectin [K06494]
Selp (100763517): P-selectin [K06496]
Cd81 (100759632): CD81 antigen [K06508]
Vcam1 (100761508): vascular cell adhesion protein 1 isoform X3 [K06527]
100756028: killer cell lectin-like receptor subfamily B member 1F [K06543]
100756313: killer cell lectin-like receptor subfamily B member 1 [K06543]
Ackr1 (100757110): atypical chemokine receptor 1 [K06574]
Gypc (100773140): glycophorin-C isoform X2 [K06576]
100773926: NKG2-D type II integral membrane protein [K06728]
Tlr2 (100771475): LOW QUALITY PROTEIN: toll-like receptor 2 [K10159]
Tlr4 (100689329): toll-like receptor 4 precursor [K10160]
100757609: T-cell receptor beta-2 chain C region [K10785]
Tgfb1 (100773359): transforming growth factor beta-1 proprotein isoform X2 [K13375]
Tgfb2 (100774918): transforming growth factor beta-2 proprotein isoform X1 [K13376]
Tgfb3 (100756831): transforming growth factor beta-3 proprotein isoform X1 [K13377]
100757644: hemoglobin subunit alpha isoform X3 [K13822]
100761145: hemoglobin subunit alpha-like [K13822]
100772835: hemoglobin subunit alpha isoform X2 [K13822]
113836649: hemoglobin subunit alpha [K13822]
113836650: hemoglobin subunit alpha [K13822]
118238210: hemoglobin subunit alpha-like [K13822]
Hbb (100689319): beta major globin chain isoform X2 [K13823]
100764904: hemoglobin subunit beta-1 [K13823]
100767796: hemoglobin subunit beta [K13823]
100763833: C-C motif chemokine 2 [K14624]
100764122: C-C motif chemokine 12-like [K14624]
Sdc2 (100761785): syndecan-2 isoform X2 [K16336]
Thbs1 (100760878): thrombospondin-1 isoform X1 [K16857]
100774992: killer cell lectin-like receptor 2 isoform X2 [K23459]
